Clusters of the STRING functional association network
Organism: Coniella lustricola

Cytosolic large ribosomal subunit, and Ribosomal protein L6: A0A2T2ZSE9 (60S ribosomal protein L29); A0A2T2ZZ06 (60S ribosomal protein L34-B); A0A2T3A272 (Ribosomal protein L11); A0A2T3A2S6 (Ribosomal protein L13 domain-containing protein); A0A2T3A377 (60S ribosomal protein L31e); A0A2T3A5I6 (60S ribosomal protein L27); A0A2T3AA44 (40S ribosomal protein S30); A0A2T3AAS5 (60S ribosomal protein); A0A2T3ABA1 (Ribosomal protein L23/L15e core domain-containing protein); A0A2T3ABX3 (60S ribosomal protein L14-A-like protein); A0A2T3ACX2 (60S ribosomal protein L36); A0A2T3AEX2 (Ribosomal protein S14); A0A2T3AFC2 (60s ribosomal protein-like protein l37a); A0A2T3AFM7 (Ribosomal protein L39e); A0A2T3AG45 (Ribosomal protein L22); A0A2T3AGB1 (40S ribosomal protein S21); A0A2T3AGL1 (40S ribosomal protein S6); A0A2T3AIQ5 (Ribosomal protein L35Ae); A0A2T3AJY1 (Ribosomal L28e protein family-domain-containing protein); A0A2T3AMA6 (60S ribosomal protein L6); A0A2T3AMU6 (Ribosomal protein S13)
Cytosolic large ribosomal subunit, and Ribosomal protein L6: A0A2T3A272 (Ribosomal protein L11); A0A2T3A5I6 (60S ribosomal protein L27); A0A2T3AAS5 (60S ribosomal protein); A0A2T3ABA1 (Ribosomal protein L23/L15e core domain-containing protein); A0A2T3ACX2 (60S ribosomal protein L36); A0A2T3AFC2 (60s ribosomal protein-like protein l37a); A0A2T3AGB1 (40S ribosomal protein S21); A0A2T3AGL1 (40S ribosomal protein S6); A0A2T3AJY1 (Ribosomal L28e protein family-domain-containing protein); A0A2T3AMA6 (60S ribosomal protein L6); A0A2T3AMU6 (Ribosomal protein S13)
Cytosolic large ribosomal subunit, and Ribosomal protein S14: A0A2T2ZSE9 (60S ribosomal protein L29); A0A2T2ZZ06 (60S ribosomal protein L34-B); A0A2T3A2S6 (Ribosomal protein L13 domain-containing protein); A0A2T3A377 (60S ribosomal protein L31e); A0A2T3AA44 (40S ribosomal protein S30); A0A2T3ABX3 (60S ribosomal protein L14-A-like protein); A0A2T3AEX2 (Ribosomal protein S14); A0A2T3AFM7 (Ribosomal protein L39e); A0A2T3AG45 (Ribosomal protein L22); A0A2T3AIQ5 (Ribosomal protein L35Ae)
Cytosolic small ribosomal subunit, and Ribosomal protein L30p/L7e: A0A2T2ZTE3 (60S ribosomal protein L30); A0A2T2ZWX0 (Putative 5S rRNA binding ribosomal protein); A0A2T3A0M0 (40S ribosomal protein S25); A0A2T3A1Y7 (40S ribosomal protein S26); A0A2T3A6E3 (Ribosomal protein L30, ferredoxin-like fold domain-containing protein); A0A2T3A6K5 (40S ribosomal protein S14-like protein); A0A2T3AAU6 (Guanine nucleotide-binding protein beta subunit-like protein); A0A2T3AC20 (Ribosomal protein L38e); A0A2T3AGE6 (40S ribosomal protein S8); A0A2T3ALM8 (Ribosomal protein L21e-domain-containing protein)
Cytosolic large ribosomal subunit: A0A2T2ZTE4 (Ribosomal protein L10e/L16); A0A2T2ZX22 (60S ribosomal protein L23-like protein); A0A2T3A3T4 (40S ribosomal protein S23-like protein); A0A2T3A5L0 (Ribosomal protein L32e); A0A2T3A8G4 (Putative 60S ribosomal protein L24); A0A2T3A8K9 (40S ribosomal protein S4); A0A2T3A8Y1 (Ribosomal protein L5 domain-containing protein); A0A2T3A967 (Ribosomal protein L15); A0A2T3ABN7 (Ribosomal protein L3-domain-containing protein); A0A2T3AEM2 (60S ribosomal protein L20)
Cytosolic small ribosomal subunit: A0A2T2ZVG2 (40S ribosomal protein S19); A0A2T3A1K1 (Ribosomal protein S28e); A0A2T3A589 (40S ribosomal protein S7); A0A2T3A6D3 (Ribosomal protein S5 domain 2-type protein); A0A2T3A6X9 (Ribosomal protein S27-domain-containing protein); A0A2T3A8S4 (40S ribosomal protein S24); A0A2T3AF95 (40S ribosomal protein S22); A0A2T3AJH9 (40S ribosomal protein S17); RPS1 (40S ribosomal protein S1); A0A2T3ALS2 (40S ribosomal protein S9)
60s Acidic ribosomal protein, and Ribosomal protein L15: A0A2T3A3A9 (60S acidic ribosomal protein P0); A0A2T3AAS7 (60s acidic ribosomal protein-domain-containing protein); A0A2T3AAX6 (Ribosomal protein L19); A0A2T3AD26 (Ribosomal protein); A0A2T3AI03 (60s acidic ribosomal protein-domain-containing protein)
Formation of the ternary complex, and subsequently, the 43S complex: A0A2T2ZW91 (Uncharacterized protein); A0A2T2ZYB0 (Uncharacterized protein); A0A2T2ZYT9 (40S ribosomal protein S11); A0A2T3A0C5 (40S ribosomal protein S20-like protein); A0A2T3A236 (Ribosomal protein S8-like protein); A0A2T3A508 (Armadillo-type protein); A0A2T3A8H4 (Uncharacterized protein); A0A2T3A9K7 (Elongation factor 3); A0A2T3AB21 (Uncharacterized protein); cnxG (Molybdopterin synthase sulfur carrier subunit); A0A2T3ABX6 (S4 RNA-binding domain-containing protein); A0A2T3AC10 (Uncharacterized protein); A0A2T3AF00 (Uncharacterized protein); A0A2T3ALI3 (S1-like domain-containing protein); A0A2T3AN32 (Ribosomal protein S3)
Elongation Factor 3, chromodomain-like insertion superfamily, and Ribosomal protein S4, conserved site: A0A2T2ZW91 (Uncharacterized protein); A0A2T3A508 (Armadillo-type protein); A0A2T3A8H4 (Uncharacterized protein); A0A2T3A9K7 (Elongation factor 3); A0A2T3ABX6 (S4 RNA-binding domain-containing protein)
Mixed, incl. rRNA transport, and Ribosomal protein S8: A0A2T2ZYT9 (40S ribosomal protein S11); A0A2T3A0C5 (40S ribosomal protein S20-like protein); A0A2T3A236 (Ribosomal protein S8-like protein); A0A2T3ALI3 (S1-like domain-containing protein); A0A2T3AN32 (Ribosomal protein S3)
Eukaryotic Translation Elongation, and Glutathione S-transferase, C-terminal domain: A0A2T2ZY54 (Uncharacterized protein); A0A2T3A116 (Elongation factor 1-alpha); A0A2T3A651 (Translationally controlled tumor protein); A0A2T3AAS4 (Uncharacterized protein); A0A2T3AL72 (Uncharacterized protein)
Mixed, incl. Tripeptidyl-peptidase activity, and Leucine-rich repeat domain superfamily: A0A2T2ZRV1 (Uncharacterized protein); A0A2T2ZYW0 (Peptidase S8/S53 domain-containing protein); A0A2T3A392 (Uncharacterized protein); A0A2T3A3Q7 (Uncharacterized protein); A0A2T3A446 (Uncharacterized protein)
7S RNA binding: A0A2T3A267 (SRP72 domain-containing protein); A0A2T3A2M8 (Signal recognition particle 54 kDa protein); A0A2T3A5I7 (Signal recognition particle, SRP19 subunit); A0A2T3A6E1 (Signal recognition particle subunit SRP68); A0A2T3A7Y1 (Signal recognition particle, SRP14 subunit); A0A2T3AMV3 (Signal recognition particle 9 kDa protein-domain-containing protein)
Translation initiation factor activity: A0A2T2ZRX5 (Eukaryotic translation initiation factor 3 subunit F); A0A2T2ZRY3 (Translation initiation factor SUI1); A0A2T2ZWF5 (Eukaryotic translation initiation factor 3 subunit L); A0A2T2ZWG6 (RRM domain-containing protein); A0A2T2ZWY7 (Eukaryotic initiation factor 4E); A0A2T2ZY87 (Cryptococcal mannosyltransferase 1-domain-containing protein); A0A2T2ZZ70 (Eukaryotic translation initiation factor 3 subunit H); A0A2T3A0W4 (ATP-dependent RNA helicase eIF4A); NIP1 (Eukaryotic translation initiation factor 3 subunit C); INT6 (Eukaryotic translation initiation factor 3 subunit E); A0A2T3A329 (Translation initiation factor 2, alpha subunit); A0A2T3A358 (Translation initiation factor eIF 4e-like domain-containing protein); A0A2T3A697 (Uncharacterized protein); TIF35 (Eukaryotic translation initiation factor 3 subunit G); A0A2T3A6H7 (Uncharacterized protein); A0A2T3A8W3 (Domain found in IF2B/IF5-domain-containing protein); A0A2T3AAK1 (Eukaryotic translation initiation factor 3 subunit K); A0A2T3AB96 (Translation initiation factor eIF-5); PRT1 (Eukaryotic translation initiation factor 3 subunit B); A0A2T3ADM9 (Eukaryotic translation initiation factor 3 subunit D); A0A2T3AGU7 (Cryptococcal mannosyltransferase 1-domain-containing protein); TIF34 (Eukaryotic translation initiation factor 3 subunit I); A0A2T3AJX9 (Uncharacterized protein); TIF32 (Eukaryotic translation initiation factor 3 subunit A); A0A2T3AL82 (P-loop containing nucleoside triphosphate hydrolase protein); A0A2T3AMF7 (Eukaryotic translation initiation factor 3 subunit M); A0A2T3AMG0 (P-loop containing nucleoside triphosphate hydrolase protein); A0A2T3AN51 (Uncharacterized protein); A0A2T3AN55 (MIF4G domain-containing protein); HCR1 (Eukaryotic translation initiation factor 3 subunit J)
Eukaryotic 48S preinitiation complex, and Ribosomal small subunit binding: A0A2T2ZRX5 (Eukaryotic translation initiation factor 3 subunit F); A0A2T2ZRY3 (Translation initiation factor SUI1); A0A2T2ZWF5 (Eukaryotic translation initiation factor 3 subunit L); A0A2T2ZWG6 (RRM domain-containing protein); A0A2T2ZZ70 (Eukaryotic translation initiation factor 3 subunit H); A0A2T3A0W4 (ATP-dependent RNA helicase eIF4A); NIP1 (Eukaryotic translation initiation factor 3 subunit C); INT6 (Eukaryotic translation initiation factor 3 subunit E); A0A2T3A329 (Translation initiation factor 2, alpha subunit); A0A2T3A358 (Translation initiation factor eIF 4e-like domain-containing protein); TIF35 (Eukaryotic translation initiation factor 3 subunit G); A0A2T3A6H7 (Uncharacterized protein); A0A2T3A8W3 (Domain found in IF2B/IF5-domain-containing protein); A0A2T3AAK1 (Eukaryotic translation initiation factor 3 subunit K); A0A2T3AB96 (Translation initiation factor eIF-5); PRT1 (Eukaryotic translation initiation factor 3 subunit B); A0A2T3ADM9 (Eukaryotic translation initiation factor 3 subunit D); TIF34 (Eukaryotic translation initiation factor 3 subunit I); TIF32 (Eukaryotic translation initiation factor 3 subunit A); A0A2T3AMF7 (Eukaryotic translation initiation factor 3 subunit M); A0A2T3AMG0 (P-loop containing nucleoside triphosphate hydrolase protein); A0A2T3AN55 (MIF4G domain-containing protein); HCR1 (Eukaryotic translation initiation factor 3 subunit J)
Eukaryotic 48S preinitiation complex: A0A2T2ZRX5 (Eukaryotic translation initiation factor 3 subunit F); A0A2T2ZRY3 (Translation initiation factor SUI1); A0A2T2ZWF5 (Eukaryotic translation initiation factor 3 subunit L); A0A2T2ZZ70 (Eukaryotic translation initiation factor 3 subunit H); NIP1 (Eukaryotic translation initiation factor 3 subunit C); INT6 (Eukaryotic translation initiation factor 3 subunit E); A0A2T3A329 (Translation initiation factor 2, alpha subunit); TIF35 (Eukaryotic translation initiation factor 3 subunit G); A0A2T3A8W3 (Domain found in IF2B/IF5-domain-containing protein); A0A2T3AAK1 (Eukaryotic translation initiation factor 3 subunit K); A0A2T3AB96 (Translation initiation factor eIF-5); PRT1 (Eukaryotic translation initiation factor 3 subunit B); A0A2T3ADM9 (Eukaryotic translation initiation factor 3 subunit D); TIF34 (Eukaryotic translation initiation factor 3 subunit I); TIF32 (Eukaryotic translation initiation factor 3 subunit A); A0A2T3AMF7 (Eukaryotic translation initiation factor 3 subunit M); A0A2T3AMG0 (P-loop containing nucleoside triphosphate hydrolase protein); HCR1 (Eukaryotic translation initiation factor 3 subunit J)
Eukaryotic translation initiation factor 3 complex: A0A2T2ZRX5 (Eukaryotic translation initiation factor 3 subunit F); A0A2T2ZWF5 (Eukaryotic translation initiation factor 3 subunit L); A0A2T2ZZ70 (Eukaryotic translation initiation factor 3 subunit H); NIP1 (Eukaryotic translation initiation factor 3 subunit C); INT6 (Eukaryotic translation initiation factor 3 subunit E); TIF35 (Eukaryotic translation initiation factor 3 subunit G); A0A2T3AAK1 (Eukaryotic translation initiation factor 3 subunit K); PRT1 (Eukaryotic translation initiation factor 3 subunit B); A0A2T3ADM9 (Eukaryotic translation initiation factor 3 subunit D); TIF34 (Eukaryotic translation initiation factor 3 subunit I); TIF32 (Eukaryotic translation initiation factor 3 subunit A); A0A2T3AMF7 (Eukaryotic translation initiation factor 3 subunit M); HCR1 (Eukaryotic translation initiation factor 3 subunit J)
Eukaryotic translation initiation factor 3 complex: A0A2T2ZRX5 (Eukaryotic translation initiation factor 3 subunit F); A0A2T2ZWF5 (Eukaryotic translation initiation factor 3 subunit L); A0A2T2ZZ70 (Eukaryotic translation initiation factor 3 subunit H); INT6 (Eukaryotic translation initiation factor 3 subunit E); A0A2T3AAK1 (Eukaryotic translation initiation factor 3 subunit K); PRT1 (Eukaryotic translation initiation factor 3 subunit B); A0A2T3ADM9 (Eukaryotic translation initiation factor 3 subunit D); TIF32 (Eukaryotic translation initiation factor 3 subunit A)
Eukaryotic translation initiation factor 3 complex: NIP1 (Eukaryotic translation initiation factor 3 subunit C); TIF35 (Eukaryotic translation initiation factor 3 subunit G); TIF34 (Eukaryotic translation initiation factor 3 subunit I); A0A2T3AMF7 (Eukaryotic translation initiation factor 3 subunit M); HCR1 (Eukaryotic translation initiation factor 3 subunit J)
Mixed, incl. poly(U) RNA binding, and mRNA cap binding complex: A0A2T2ZWY7 (Eukaryotic initiation factor 4E); A0A2T2ZY87 (Cryptococcal mannosyltransferase 1-domain-containing protein); A0A2T3A697 (Uncharacterized protein); A0A2T3AL82 (P-loop containing nucleoside triphosphate hydrolase protein); A0A2T3AN51 (Uncharacterized protein)
Organellar ribosome: A0A2T2ZSP4 (Ribosomal protein L30); A0A2T2ZT07 (Uncharacterized protein); A0A2T2ZTJ6 (Translation protein SH3-like domain-containing protein); A0A2T2ZU04 (Ribosomal protein S16 domain-containing protein); A0A2T2ZUH4 (Uncharacterized protein); A0A2T2ZV00 (Ribosomal protein L22/L17); A0A2T2ZVV1 (50S ribosomal protein L11); A0A2T2ZVY2 (Mitochondrial 54S ribosomal protein L51); A0A2T2ZW71 (Translation protein SH3-like domain-containing protein); A0A2T2ZWN2 (Uncharacterized protein); A0A2T2ZXY6 (Uncharacterized protein); A0A2T2ZYB8 (40S ribosomal protein S15); A0A2T2ZZ23 (Mitochondrial 54S ribosomal protein YmL23); A0A2T2ZZH7 (Nucleoside diphosphate kinase); A0A2T2ZZZ0 (Translation protein); A0A2T3A1E8 (Ribosomal protein S2, flavodoxin-like domain-containing protein); A0A2T3A1J7 (Ribosomal protein L14b/L23e); A0A2T3A1K6 (Ribosomal protein S6); A0A2T3A2X7 (Uncharacterized protein); A0A2T3A2Y8 (Ribosomal protein L49/IMG2); A0A2T3A3I7 (S5 DRBM domain-containing protein); A0A2T3A4G4 (Uncharacterized protein); A0A2T3A4L5 (Mitochondrial ribosomal protein); A0A2T3A5Q3 (Ribosomal L5P family protein); A0A2T3A5T8 (Nucleotide exchange factor Fes1-domain-containing protein); A0A2T3A7Y9 (Uncharacterized protein); A0A2T3A879 (Ribosomal protein S15-like protein); A0A2T3A990 (Ribosomal L27 protein-domain-containing protein); A0A2T3A9A4 (Uncharacterized protein); A0A2T3AAQ1 (Ribosomal protein); A0A2T3ABG1 (Ribosomal L29 protein-domain-containing protein); A0A2T3ABP4 (Ribosomal protein L16p/L10e); A0A2T3ABW8 (Ribonuclease III domain-containing protein); A0A2T3ACE5 (RF_PROK_I domain-containing protein); A0A2T3ADT2 (Translation protein SH3-like domain-containing protein); A0A2T3ADT6 (L51_S25_CI-B8 domain-containing protein); A0A2T3AET9 (Uncharacterized protein); A0A2T3AEW7 (Elongation factor Tu); A0A2T3AF78 (39S mitochondrial ribosomal protein L46-domain-containing protein); A0A2T3AFI7 (Uncharacterized protein); A0A2T3AG94 (Ribosome recycling factor domain-containing protein); A0A2T3AGR2 (Mitochondrial 54S ribosomal protein YmL16); A0A2T3AGT9 (Uncharacterized protein); A0A2T3AH82 (Ribosomal protein S18); A0A2T3AHH1 (Mitochondrial translation initiation factor 2); A0A2T3AI32 (Mitochondrial ribosomal subunit protein-domain-containing protein); A0A2T3AID5 (C2H2-type domain-containing protein); A0A2T3AIE1 (Uncharacterized protein); A0A2T3AIG6 (Uncharacterized protein); A0A2T3AIN6 (Mitochondrial ribosomal protein L37-domain-containing protein); A0A2T3AJJ3 (Ribosomal protein L4 domain-containing protein); A0A2T3AKD5 (Mitochondrial 39-S ribosomal protein L47 (MRP-L47)-domain-containing p); A0A2T3AL70 (Ribosomal protein S9/S16); A0A2T3ALC7 (Protein transport protein SEC61 subunit alpha); A0A2T3ALH6 (Mitochondrial 40S ribosomal protein MRP2); A0A2T3ALX2 (Ribosomal protein S7 domain-containing protein); A0A2T3AMN3 (Uncharacterized protein); A0A2T3ANW6 (Uncharacterized protein)
Golgi calcium ion transport, and Calcineurin-like phosphoesterase: A0A2T3A029 (SRR1 domain-containing protein); A0A2T3A7C6 (TRP_N domain-containing protein); A0A2T3AG15 (Calcineurin-like phosphoesterase); A0A2T3AN06 (Metallo-dependent phosphatase-like protein); A0A2T3ANH9 (Histidine phosphatase superfamily)
Organellar ribosome, and CTP metabolic process: A0A2T2ZSP4 (Ribosomal protein L30); A0A2T2ZT07 (Uncharacterized protein); A0A2T2ZTJ6 (Translation protein SH3-like domain-containing protein); A0A2T2ZU04 (Ribosomal protein S16 domain-containing protein); A0A2T2ZV00 (Ribosomal protein L22/L17); A0A2T2ZVV1 (50S ribosomal protein L11); A0A2T2ZVY2 (Mitochondrial 54S ribosomal protein L51); A0A2T2ZW71 (Translation protein SH3-like domain-containing protein); A0A2T2ZWN2 (Uncharacterized protein); A0A2T2ZXY6 (Uncharacterized protein); A0A2T2ZYB8 (40S ribosomal protein S15); A0A2T2ZZ23 (Mitochondrial 54S ribosomal protein YmL23); A0A2T2ZZH7 (Nucleoside diphosphate kinase); A0A2T2ZZZ0 (Translation protein); A0A2T3A1E8 (Ribosomal protein S2, flavodoxin-like domain-containing protein); A0A2T3A1J7 (Ribosomal protein L14b/L23e); A0A2T3A1K6 (Ribosomal protein S6); A0A2T3A2X7 (Uncharacterized protein); A0A2T3A2Y8 (Ribosomal protein L49/IMG2); A0A2T3A3I7 (S5 DRBM domain-containing protein); A0A2T3A4L5 (Mitochondrial ribosomal protein); A0A2T3A5Q3 (Ribosomal L5P family protein); A0A2T3A5T8 (Nucleotide exchange factor Fes1-domain-containing protein); A0A2T3A7Y9 (Uncharacterized protein); A0A2T3A879 (Ribosomal protein S15-like protein); A0A2T3A990 (Ribosomal L27 protein-domain-containing protein); A0A2T3A9A4 (Uncharacterized protein); A0A2T3AAQ1 (Ribosomal protein); A0A2T3ABG1 (Ribosomal L29 protein-domain-containing protein); A0A2T3ABP4 (Ribosomal protein L16p/L10e); A0A2T3ABW8 (Ribonuclease III domain-containing protein); A0A2T3ACE5 (RF_PROK_I domain-containing protein); A0A2T3ADT2 (Translation protein SH3-like domain-containing protein); A0A2T3ADT6 (L51_S25_CI-B8 domain-containing protein); A0A2T3AEW7 (Elongation factor Tu); A0A2T3AF78 (39S mitochondrial ribosomal protein L46-domain-containing protein); A0A2T3AFI7 (Uncharacterized protein); A0A2T3AG94 (Ribosome recycling factor domain-containing protein); A0A2T3AGR2 (Mitochondrial 54S ribosomal protein YmL16); A0A2T3AGT9 (Uncharacterized protein); A0A2T3AH82 (Ribosomal protein S18); A0A2T3AHH1 (Mitochondrial translation initiation factor 2); A0A2T3AI32 (Mitochondrial ribosomal subunit protein-domain-containing protein); A0A2T3AIE1 (Uncharacterized protein); A0A2T3AIN6 (Mitochondrial ribosomal protein L37-domain-containing protein); A0A2T3AJJ3 (Ribosomal protein L4 domain-containing protein); A0A2T3AKD5 (Mitochondrial 39-S ribosomal protein L47 (MRP-L47)-domain-containing p); A0A2T3AL70 (Ribosomal protein S9/S16); A0A2T3ALC7 (Protein transport protein SEC61 subunit alpha); A0A2T3ALH6 (Mitochondrial 40S ribosomal protein MRP2); A0A2T3ALX2 (Ribosomal protein S7 domain-containing protein); A0A2T3AMN3 (Uncharacterized protein); A0A2T3ANW6 (Uncharacterized protein)
Organellar large ribosomal subunit, and Organellar small ribosomal subunit: A0A2T2ZTJ6 (Translation protein SH3-like domain-containing protein); A0A2T2ZU04 (Ribosomal protein S16 domain-containing protein); A0A2T2ZV00 (Ribosomal protein L22/L17); A0A2T2ZVV1 (50S ribosomal protein L11); A0A2T2ZW71 (Translation protein SH3-like domain-containing protein); A0A2T2ZWN2 (Uncharacterized protein); A0A2T2ZYB8 (40S ribosomal protein S15); A0A2T2ZZ23 (Mitochondrial 54S ribosomal protein YmL23); A0A2T2ZZZ0 (Translation protein); A0A2T3A1E8 (Ribosomal protein S2, flavodoxin-like domain-containing protein); A0A2T3A1J7 (Ribosomal protein L14b/L23e); A0A2T3A1K6 (Ribosomal protein S6); A0A2T3A5Q3 (Ribosomal L5P family protein); A0A2T3A5T8 (Nucleotide exchange factor Fes1-domain-containing protein); A0A2T3A7Y9 (Uncharacterized protein); A0A2T3A990 (Ribosomal L27 protein-domain-containing protein); A0A2T3AAQ1 (Ribosomal protein); A0A2T3ABG1 (Ribosomal L29 protein-domain-containing protein); A0A2T3ABP4 (Ribosomal protein L16p/L10e); A0A2T3ACE5 (RF_PROK_I domain-containing protein); A0A2T3ADT2 (Translation protein SH3-like domain-containing protein); A0A2T3AEW7 (Elongation factor Tu); A0A2T3AFI7 (Uncharacterized protein); A0A2T3AG94 (Ribosome recycling factor domain-containing protein); A0A2T3AGR2 (Mitochondrial 54S ribosomal protein YmL16); A0A2T3AGT9 (Uncharacterized protein); A0A2T3AHH1 (Mitochondrial translation initiation factor 2); A0A2T3AIE1 (Uncharacterized protein); A0A2T3AJJ3 (Ribosomal protein L4 domain-containing protein); A0A2T3ALC7 (Protein transport protein SEC61 subunit alpha); A0A2T3ALH6 (Mitochondrial 40S ribosomal protein MRP2); A0A2T3ANW6 (Uncharacterized protein)
Organellar large ribosomal subunit, and Organellar small ribosomal subunit: A0A2T2ZTJ6 (Translation protein SH3-like domain-containing protein); A0A2T2ZU04 (Ribosomal protein S16 domain-containing protein); A0A2T2ZV00 (Ribosomal protein L22/L17); A0A2T2ZVV1 (50S ribosomal protein L11); A0A2T2ZW71 (Translation protein SH3-like domain-containing protein); A0A2T2ZWN2 (Uncharacterized protein); A0A2T2ZYB8 (40S ribosomal protein S15); A0A2T2ZZ23 (Mitochondrial 54S ribosomal protein YmL23); A0A2T2ZZZ0 (Translation protein); A0A2T3A1E8 (Ribosomal protein S2, flavodoxin-like domain-containing protein); A0A2T3A1J7 (Ribosomal protein L14b/L23e); A0A2T3A1K6 (Ribosomal protein S6); A0A2T3A5Q3 (Ribosomal L5P family protein); A0A2T3A7Y9 (Uncharacterized protein); A0A2T3A990 (Ribosomal L27 protein-domain-containing protein); A0A2T3AAQ1 (Ribosomal protein); A0A2T3ABG1 (Ribosomal L29 protein-domain-containing protein); A0A2T3ABP4 (Ribosomal protein L16p/L10e); A0A2T3ADT2 (Translation protein SH3-like domain-containing protein); A0A2T3AEW7 (Elongation factor Tu); A0A2T3AGR2 (Mitochondrial 54S ribosomal protein YmL16); A0A2T3AGT9 (Uncharacterized protein); A0A2T3AIE1 (Uncharacterized protein); A0A2T3AJJ3 (Ribosomal protein L4 domain-containing protein); A0A2T3ALC7 (Protein transport protein SEC61 subunit alpha); A0A2T3ALH6 (Mitochondrial 40S ribosomal protein MRP2); A0A2T3ANW6 (Uncharacterized protein)
Organellar large ribosomal subunit, and Organellar small ribosomal subunit: A0A2T2ZTJ6 (Translation protein SH3-like domain-containing protein); A0A2T2ZU04 (Ribosomal protein S16 domain-containing protein); A0A2T2ZV00 (Ribosomal protein L22/L17); A0A2T2ZVV1 (50S ribosomal protein L11); A0A2T2ZW71 (Translation protein SH3-like domain-containing protein); A0A2T2ZWN2 (Uncharacterized protein); A0A2T2ZYB8 (40S ribosomal protein S15); A0A2T2ZZ23 (Mitochondrial 54S ribosomal protein YmL23); A0A2T2ZZZ0 (Translation protein); A0A2T3A1E8 (Ribosomal protein S2, flavodoxin-like domain-containing protein); A0A2T3A1K6 (Ribosomal protein S6); A0A2T3A7Y9 (Uncharacterized protein); A0A2T3AAQ1 (Ribosomal protein); A0A2T3ABG1 (Ribosomal L29 protein-domain-containing protein); A0A2T3ABP4 (Ribosomal protein L16p/L10e); A0A2T3AEW7 (Elongation factor Tu); A0A2T3AGR2 (Mitochondrial 54S ribosomal protein YmL16); A0A2T3AGT9 (Uncharacterized protein); A0A2T3AIE1 (Uncharacterized protein); A0A2T3AJJ3 (Ribosomal protein L4 domain-containing protein); A0A2T3ALH6 (Mitochondrial 40S ribosomal protein MRP2); A0A2T3ANW6 (Uncharacterized protein)
Organellar large ribosomal subunit, and Ribosomal protein S2: A0A2T2ZV00 (Ribosomal protein L22/L17); A0A2T2ZVV1 (50S ribosomal protein L11); A0A2T2ZW71 (Translation protein SH3-like domain-containing protein); A0A2T2ZZ23 (Mitochondrial 54S ribosomal protein YmL23); A0A2T2ZZZ0 (Translation protein); A0A2T3A1E8 (Ribosomal protein S2, flavodoxin-like domain-containing protein); A0A2T3A7Y9 (Uncharacterized protein); A0A2T3ABP4 (Ribosomal protein L16p/L10e); A0A2T3AGR2 (Mitochondrial 54S ribosomal protein YmL16); A0A2T3AJJ3 (Ribosomal protein L4 domain-containing protein); A0A2T3ALH6 (Mitochondrial 40S ribosomal protein MRP2); A0A2T3ANW6 (Uncharacterized protein)
Mixed, incl. Ribosomal protein L2, and Ribosomal protein L3: A0A2T2ZV00 (Ribosomal protein L22/L17); A0A2T2ZVV1 (50S ribosomal protein L11); A0A2T2ZW71 (Translation protein SH3-like domain-containing protein); A0A2T2ZZ23 (Mitochondrial 54S ribosomal protein YmL23); A0A2T2ZZZ0 (Translation protein); A0A2T3AGR2 (Mitochondrial 54S ribosomal protein YmL16)
Mixed, incl. Ribosomal protein S2, and Ribosomal protein S14: A0A2T3A1E8 (Ribosomal protein S2, flavodoxin-like domain-containing protein); A0A2T3A7Y9 (Uncharacterized protein); A0A2T3AJJ3 (Ribosomal protein L4 domain-containing protein); A0A2T3ALH6 (Mitochondrial 40S ribosomal protein MRP2); A0A2T3ANW6 (Uncharacterized protein)
